Organism: Canis lupus familiaris

Receptors in cell-cell communication lists:
- ACKR1: listed by ConnectomeDB2025; inferred from the human pair; PMID 15358176
- ACKR2: listed by ConnectomeDB2025; inferred from the human pair; PMID 9405404
- CCR1: listed by ConnectomeDB2025; inferred from the human pair; PMID 11085751, 9687537
- CCR3 (C-C chemokine receptor type 3): listed by ConnectomeDB2025; inferred from the human pair; PMID 11085751
- CCR5 (C-C chemokine receptor type 5): listed by ConnectomeDB2025; inferred from the human pair; PMID 11085751

Ligand: CCL14